Organism: Sinobacterium caligoides. Proteins placed by automatic annotation (unreviewed entries).

Sub-pathway: XMP from IMP
Step 1 of 1: IMP dehydrogenase (EC 1.1.1.205). Genes: guaB (EDC56_0716, A0A3N2DZI2)
  IMP + NAD(+) + H2O = XMP + NADH + H(+) [RHEA:11708]

Pathway: XMP biosynthesis via de novo pathway (purine metabolism) in Sinobacterium caligoides.
